Organism: Chlamydomonas reinhardtii
Source: MapMan bin assignment (MapMan 3, JGI v5.5)

Genes assigned to this bin (1):
- CHLRE_09g413750v5 (uncharacterized protein)

MapMan bin: amino acid metabolism > degradation > branched chain group > shared;amino acid metabolism > synthesis > glutamate family > arginine > acetylornithine aminotransferase;amino acid metabolism > synthesis > central amino acid metabolism > alanine > alanine-glyoxylate aminotransferase
Parent bin: amino acid metabolism > degradation > branched chain group > shared;amino acid metabolism > synthesis > glutamate family > arginine > acetylornithine aminotransferase;amino acid metabolism > synthesis > central amino acid metabolism > alanine
